Pentose phosphate pathway in Lactobacillus paraplantarum D2 1
Subsystem of AGORA2 Lactobacillus paraplantarum D2 1, a genome-scale metabolic model of Lactobacillus paraplantarum D2 1, version 2.01. It holds 22 reactions and 22 genes.
Reactions are grouped by the subsystem they have in other AGORA2 strains.

1. Deoxyribokinase (DRBK), EC 2.7.1.15
   ATP + 2-deoxy-D-ribose → 2-deoxy-D-ribose 5-phosphate(2-) + ADP + H+  (cytoplasm)
   Genes: LPPLD21_RS15585 or LPPLD21_RS11055

2. beta-D-Glucose-6-phosphateNADP+ 1-oxoreductase (G6PBDH), EC 1.1.1.49
   beta-D-glucose 6-phosphate + NADP+ ⇌ 6-phospho-D-glucono-1,5-lactone + H+ + NADPH  (cytoplasm)
   Genes: LPPLD21_RS09940

3. 6-Phosphogluconolactonase (PGL), EC 3.1.1.31
   6-phospho-D-glucono-1,5-lactone + H2O → 6-Phospho-D-gluconate + H+  (cytoplasm)
   Genes: LPPLD21_RS05520

4. 6-phosphogluconate dehydratase (EDD), EC 4.2.1.12
   6-Phospho-D-gluconate → 2-Dehydro-3-deoxy-D-gluconate 6-phosphate + H2O  (cytoplasm)

5. 2-dehydro-3-deoxy-phosphogluconate aldolase (EDA), EC 4.1.2.14
   2-Dehydro-3-deoxy-D-gluconate 6-phosphate → Glyceraldehyde 3-phosphate + Pyruvate  (cytoplasm)

6. Transketolase (TKT1), EC 2.2.1.1
   alpha-D-Ribose 5-phosphate + D-xylulose 5-phosphate(2-) ⇌ Glyceraldehyde 3-phosphate + Sedoheptulose 7-phosphate  (cytoplasm)
   Genes: LPPLD21_RS10270 or LPPLD21_RS07240 or LPPLD21_RS07245

7. Transketolase (TKT2), EC 2.2.1.1
   D-Erythrose 4-phosphate + D-xylulose 5-phosphate(2-) ⇌ D-Fructose 6-phosphate + Glyceraldehyde 3-phosphate  (cytoplasm)
   Genes: LPPLD21_RS10270 or LPPLD21_RS07240 or LPPLD21_RS07245

8. ATPSedoheptulose 7-phosphate 1-phosphotransferase (PFK_3), EC 2.7.1.11
   ATP + Sedoheptulose 7-phosphate → ADP + H+ + Sedoheptulose 1,7-bisphosphate  (cytoplasm)
   Genes: LPPLD21_RS02010

9. Sedoheptulose 1,7-bisphosphate D-glyceraldehyde-3-phosphate-lyase (FBA3), EC 4.1.2.13
   Sedoheptulose 1,7-bisphosphate ⇌ Dihydroxyacetone phosphate + D-Erythrose 4-phosphate  (cytoplasm)
   Genes: LPPLD21_RS16555 or LPPLD21_RS06440

10. Phosphogluconate Dehydrogenase (GND), EC 1.1.1.351, 1.1.1.44
   6-Phospho-D-gluconate + NADP+ → CO2 + NADPH + D-ribulose 5-phosphate(2-)  (cytoplasm)
   Genes: LPPLD21_RS13600 or LPPLD21_RS00495

11. Ribulose 5-Phosphate 3-Epimerase (RPE), EC 5.1.3.1
   D-ribulose 5-phosphate(2-) ⇌ D-xylulose 5-phosphate(2-)  (cytoplasm)
   Genes: LPPLD21_RS00855

12. D-Xylulose 5-phosphate D-glyceraldehyde-3-phosphate-lyase (XU5PG3PL), EC 4.1.2.22
   phosphate + D-xylulose 5-phosphate(2-) → Acetyl phosphate + Glyceraldehyde 3-phosphate + H2O  (cytoplasm)
   Genes: LPPLD21_RS10030 or LPPLD21_RS10860

13. Ribose-5-Phosphate Isomerase (RPI), EC 5.3.1.6
   alpha-D-Ribose 5-phosphate ⇌ D-ribulose 5-phosphate(2-)  (cytoplasm)
   Genes: LPPLD21_RS04295 or LPPLD21_RS06550

14. phosphogluconate dehydrogenase, NAD-dependent (GND2)
   6-Phospho-D-gluconate + NAD+ → CO2 + NADH + D-ribulose 5-phosphate(2-)  (cytoplasm)
   Genes: LPPLD21_RS13600 or LPPLD21_RS00495

15. glucose 6-phosphate dehydrogenase (G6PDH2)
   D-Glucose 6-phosphate + NADP+ → 6-phospho-D-glucono-1,5-lactone + H+ + NADPH  (cytoplasm)
   Genes: LPPLD21_RS09940

16. Glucose dehydrogenase (ubiquinone-8 as acceptor) (GLCDe)
   D-glucose [extracellular] + H2O [extracellular] + Ubiquinone-8 [cytoplasm] → D-gluconate [extracellular] + H+ [extracellular] + Ubiquinol-8 [cytoplasm]

17. gluconokinase (GNK), EC 2.7.1.12
   ATP + D-gluconate → 6-Phospho-D-gluconate + ADP + H+  (cytoplasm)
   Genes: LPPLD21_RS13595

18. Ribokinase (RBK), EC 2.7.1.15
   ATP + D-ribose → ADP + H+ + alpha-D-Ribose 5-phosphate  (cytoplasm)
   Genes: LPPLD21_RS11055 or LPPLD21_RS15585

19. Phosphoribosylpyrophosphate Synthetase (PRPPS), EC 2.7.6.1
   ATP + alpha-D-Ribose 5-phosphate ⇌ AMP + H+ + 5-Phospho-alpha-D-ribose 1-diphosphate  (cytoplasm)
   Genes: LPPLD21_RS06970 or LPPLD21_RS05735

20. D-Ribulokinase (RBK_D), EC 2.7.1.47
   ATP + D-ribulose → ADP + H+ + D-ribulose 5-phosphate(2-)  (cytoplasm)
   Genes: LPPLD21_RS10885

21. L-ribulokinase (L-ribulose) (RBK_L1), EC 2.7.1.16
   ATP + L-Ribulose → ADP + H+ + L-Ribulose 5-phosphate  (cytoplasm)
   Genes: LPPLD21_RS10885

22. Xylitol Dehydrogenase (D-Xyulose-Forming) (XYLTD_Dr), EC 1.1.1.9
   NAD+ + xylitol ⇌ H+ + NADH + D-xylulose  (cytoplasm)
   Genes: LPPLD21_RS01640